# Thiamine metabolism - Cucumis sativus (cucumber)
KEGG pathway csv00730
Organism: Cucumis sativus (cucumber) (Eukaryotes > Plants > Eudicots > Cucumber family)
Derived from the reference map by orthology, which does not show that the pathway is active here.
Class: Metabolism > Metabolism of cofactors and vitamins

## Thiamine biosynthesis, plants, AIR (+ NAD+) => TMP/thiamine/TPP (module M00897, complete in this genome)
(1) Glycine + NAD+ => ADP-5-ethyl-4-methylthiazole-2-carboxylate. NAD+ + Glycine + [Protein]-L-cysteine <=> ADP-5-ethyl-4-methylthiazole-2-carboxylate + Nicotinamide + [Protein]-dehydroalanine + 3 H2O (R10685, EC 2.4.2.60). Catalysed by cysteine-dependent adenosine diphosphate thiazole synthase: 101211553.
(2) ADP-5-ethyl-4-methylthiazole-2-carboxylate => 2-(2-Carboxy-4-methylthiazol-5-yl)ethyl phosphate. Reaction R10711. No gene is listed for this step.
(3) New starting compound: Aminoimidazole ribotide => 4-Amino-2-methyl-5-(phosphooxymethyl)pyrimidine. Aminoimidazole ribotide + S-Adenosyl-L-methionine <=> 4-Amino-2-methyl-5-(phosphooxymethyl)pyrimidine + 5'-Deoxyadenosine + L-Methionine + Formate + CO (R03472, EC 4.1.99.17). Catalysed by phosphomethylpyrimidine synthase: 101213554.
(4) 4-Amino-2-methyl-5-(phosphooxymethyl)pyrimidine => 4-Amino-5-hydroxymethyl-2-methylpyrimidine diphosphate. ATP + 4-Amino-2-methyl-5-(phosphooxymethyl)pyrimidine <=> ADP + 4-Amino-5-hydroxymethyl-2-methylpyrimidine diphosphate (R04509, EC 2.7.4.7). Catalysed by hydroxymethylpyrimidine kinase / phosphomethylpyrimidine kinase / thiamine-phosphate diphosphorylase: 101222631, 116403817.
(5) 4-Amino-5-hydroxymethyl-2-methylpyrimidine diphosphate + 2-(2-Carboxy-4-methylthiazol-5-yl)ethyl phosphate => Thiamin monophosphate. 4-Amino-5-hydroxymethyl-2-methylpyrimidine diphosphate + 2-(2-Carboxy-4-methylthiazol-5-yl)ethyl phosphate <=> Thiamin monophosphate + Diphosphate + CO2 (R10712, EC 2.5.1.3). Catalysed by hydroxymethylpyrimidine kinase / phosphomethylpyrimidine kinase / thiamine-phosphate diphosphorylase: 101222631, 116403817.
(6) Thiamin monophosphate => Thiamine. Thiamin monophosphate + H2O <=> Thiamine + Orthophosphate (R02135, EC 3.1.3.100). Catalysed by ribosome biogenesis GTPase / thiamine phosphate phosphatase: 101206221; thiamine phosphate phosphatase / amino-HMP aminohydrolase: 101217744.
(7) Thiamine => Thiamin diphosphate. ATP + Thiamine <=> AMP + Thiamin diphosphate (R00619, EC 2.7.6.2). Catalysed by thiamine pyrophosphokinase: 101210895.

## Thiamine salvage pathway, HMP/HET => TMP (module M00899, complete in this genome)
(1) 5-(2-Hydroxyethyl)-4-methylthiazole => 4-Methyl-5-(2-phosphooxyethyl)thiazole. ATP + 5-(2-Hydroxyethyl)-4-methylthiazole <=> ADP + 4-Methyl-5-(2-phosphooxyethyl)thiazole (R04448, EC 2.7.1.50). Catalysed by hydroxyethylthiazole kinase: 101219530.
(2) New starting compound: 4-Amino-5-hydroxymethyl-2-methylpyrimidine => 4-Amino-2-methyl-5-(phosphooxymethyl)pyrimidine. ATP + 4-Amino-5-hydroxymethyl-2-methylpyrimidine <=> ADP + 4-Amino-2-methyl-5-(phosphooxymethyl)pyrimidine (R03471, EC 2.7.1.49). Catalysed by hydroxymethylpyrimidine kinase / phosphomethylpyrimidine kinase / thiamine-phosphate diphosphorylase: 101222631, 116403817.
(3) 4-Amino-2-methyl-5-(phosphooxymethyl)pyrimidine => 4-Amino-5-hydroxymethyl-2-methylpyrimidine diphosphate. Reaction R04509 (101222631, 116403817), as in step 4 of module M00897.
(4) 4-Amino-5-hydroxymethyl-2-methylpyrimidine diphosphate + 4-Methyl-5-(2-phosphooxyethyl)thiazole => Thiamin monophosphate. 4-Amino-5-hydroxymethyl-2-methylpyrimidine diphosphate + 4-Methyl-5-(2-phosphooxyethyl)thiazole <=> Diphosphate + Thiamin monophosphate (R03223, EC 2.5.1.3). Catalysed by hydroxymethylpyrimidine kinase / phosphomethylpyrimidine kinase / thiamine-phosphate diphosphorylase: 101222631, 116403817.

## Further reactions
- Thiamin diphosphate => Thiamin monophosphate. Thiamin diphosphate + H2O <=> Thiamin monophosphate + Orthophosphate (R00615, EC 3.6.1.15, 3.6.1.-). Catalysed by nucleoside-triphosphatase: 101203894; ribosome biogenesis GTPase / thiamine phosphate phosphatase: 101206221.
- Thiamin diphosphate => Thiamin triphosphate. Thiamin diphosphate + ADP <=> Thiamin triphosphate + AMP (R11319, EC 2.7.4.3). Catalysed by adenylate kinase: 101203230, 101214286, 101215517, 101216714, 101217918, 101221935, 101221997.
- N-Formyl-4-amino-5-aminomethyl-2-methylpyrimidine => 4-Amino-5-aminomethyl-2-methylpyrimidine. N-Formyl-4-amino-5-aminomethyl-2-methylpyrimidine + H2O <=> 4-Amino-5-aminomethyl-2-methylpyrimidine + Formate (R11313, EC 3.5.1.-). Catalysed by formylaminopyrimidine deformylase / aminopyrimidine aminohydrolase: 101209552.
- 4-Amino-5-aminomethyl-2-methylpyrimidine => 4-Amino-5-hydroxymethyl-2-methylpyrimidine. 4-Amino-5-aminomethyl-2-methylpyrimidine + H2O <=> 4-Amino-5-hydroxymethyl-2-methylpyrimidine + Ammonia (R09993, EC 3.5.99.-). Catalysed by formylaminopyrimidine deformylase / aminopyrimidine aminohydrolase: 101209552; thiamine phosphate phosphatase / amino-HMP aminohydrolase: 101217744.
- D-Glyceraldehyde 3-phosphate + Pyruvate => 1-Deoxy-D-xylulose 5-phosphate. Pyruvate + D-Glyceraldehyde 3-phosphate <=> 1-Deoxy-D-xylulose 5-phosphate + CO2 (R05636, EC 2.2.1.7). Catalysed by 1-deoxy-D-xylulose-5-phosphate synthase: 101207760, 101214927, 101218190, 101220427.
- [Enzyme]-cysteine + L-Cysteine => [Enzyme]-S-sulfanylcysteine. [Enzyme]-cysteine + L-Cysteine <=> [Enzyme]-S-sulfanylcysteine + L-Alanine (R07460, EC 2.8.1.7). Catalysed by cysteine desulfurase: 101218146.

## Compounds on the reference map, across all species
NAD+; Pyridoxal phosphate; Pyruvate; Glycine; Thiamin diphosphate; L-Tyrosine; L-Cysteine; D-Glyceraldehyde 3-phosphate; Thiamine; Thiamin monophosphate; 4-Amino-5-hydroxymethyl-2-methylpyrimidine; Thiamine acetic acid; Thiamin triphosphate; Aminoimidazole ribotide; 5-(2-Hydroxyethyl)-4-methylthiazole; 4-Methyl-5-(2-phosphooxyethyl)thiazole; 4-Amino-2-methyl-5-(phosphooxymethyl)pyrimidine; 4-Amino-5-hydroxymethyl-2-methylpyrimidine diphosphate; Thiamine aldehyde; 1-Deoxy-D-xylulose 5-phosphate; Iminoglycine; Sulfur-carrier protein; [Enzyme]-cysteine; [Enzyme]-S-sulfanylcysteine; Adenylyl-[sulfur-carrier protein]; Thiocarboxy-[sulfur-carrier protein]; N-Formyl-4-amino-5-aminomethyl-2-methylpyrimidine; 2-[(2R,5Z)-2-Carboxy-4-methylthiazol-5(2H)-ylidene]ethyl phosphate; 2-(2-Carboxy-4-methylthiazol-5-yl)ethyl phosphate; 4-Amino-5-aminomethyl-2-methylpyrimidine; ADP-5-ethyl-4-methylthiazole-2-carboxylate

## Modules complete in this genome
- Thiamine biosynthesis, plants, AIR (+ NAD+) => TMP/thiamine/TPP (M00897)
- Thiamine salvage pathway, HMP/HET => TMP (M00899)

## Related pathways
- Glycolysis / Gluconeogenesis; Purine metabolism; Glycine, serine and threonine metabolism; Cysteine and methionine metabolism; Phenylalanine, tyrosine and tryptophan biosynthesis; Vitamin B6 metabolism
